Peptidoglycan biosynthesis in Gemella haemolysans ATCC 10379

Class: Cell wall biogenesis. Proteins placed by automatic annotation (unreviewed entries).

Member: D-alanine--D-alanine ligase (EC 6.3.2.4). Genes: ddl (GEMHA0001_0689, C5NYZ9)
  2 D-alanine + ATP = D-alanyl-D-alanine + ADP + phosphate + H(+) [RHEA:11224]
Member: UDP-N-acetylmuramate dehydrogenase (EC 1.3.1.98). Genes: murB (GEMHA0001_0314, C5NXY1)
  UDP-N-acetyl-alpha-D-muramate + NADP(+) = UDP-N-acetyl-3-O-(1-carboxyvinyl)-alpha-D-glucosamine + NADPH + H(+) [RHEA:12248]
Member: glutamate racemase (EC 5.1.1.3). Genes: murI (GEMHA0001_0601, C5NYR1)
  L-glutamate = D-glutamate [RHEA:12813]
Member: UDP-N-acetylmuramoyl-L-alanine--D-glutamate ligase (EC 6.3.2.9). Genes: murD (GEMHA0001_1779, C5NU68)
  UDP-N-acetyl-alpha-D-muramoyl-L-alanine + D-glutamate + ATP = UDP-N-acetyl-alpha-D-muramoyl-L-alanyl-D-glutamate + ADP + phosphate + H(+) [RHEA:16429]
Member: UDP-N-acetylglucosamine 1-carboxyvinyltransferase (EC 2.5.1.7). Genes: murA (GEMHA0001_0030, C5NUC8)
  phosphoenolpyruvate + UDP-N-acetyl-alpha-D-glucosamine = UDP-N-acetyl-3-O-(1-carboxyvinyl)-alpha-D-glucosamine + phosphate [RHEA:18681]
Member: UDP-N-acetylmuramate--L-alanine ligase (EC 6.3.2.8). Genes: murC (GEMHA0001_0778, C5NVW7)
  UDP-N-acetyl-alpha-D-muramate + L-alanine + ATP = UDP-N-acetyl-alpha-D-muramoyl-L-alanine + ADP + phosphate + H(+) [RHEA:23372]
Member: UDP-N-acetylmuramoyl-tripeptide--D-alanyl-D-alanine ligase (EC 6.3.2.10). Genes: murF (GEMHA0001_0690, C5NZ00)
  D-alanyl-D-alanine + UDP-N-acetyl-alpha-D-muramoyl-L-alanyl-gamma-D-glutamyl-meso-2,6-diaminopimelate + ATP = UDP-N-acetyl-alpha-D-muramoyl-L-alanyl-gamma-D-glutamyl-meso-2,6-diaminopimeloyl-D-alanyl-D-alanine + ADP + phosphate + H(+) [RHEA:28374]
Member: phospho-N-acetylmuramoyl-pentapeptide-transferase (EC 2.7.8.13). Genes: mraY (GEMHA0001_1780, C5NU69)
  UDP-N-acetyl-alpha-D-muramoyl-L-alanyl-gamma-D-glutamyl-meso-2,6-diaminopimeloyl-D-alanyl-D-alanine + di-trans,octa-cis-undecaprenyl phosphate = di-trans,octa-cis-undecaprenyl diphospho-N-acetyl-alpha-D-muramoyl-L-alanyl-D-glutamyl-meso-2,6-diaminopimeloyl-D-alanyl-D-alanine + UMP [RHEA:28386]
Member: undecaprenyldiphospho-muramoylpentapeptide beta-N-acetylglucosaminyltransferase (EC 2.4.1.227). Genes: murG (GEMHA0001_0254, C5NXS2)
  di-trans,octa-cis-undecaprenyl diphospho-N-acetyl-alpha-D-muramoyl-L-alanyl-D-glutamyl-meso-2,6-diaminopimeloyl-D-alanyl-D-alanine + UDP-N-acetyl-alpha-D-glucosamine = di-trans,octa-cis-undecaprenyl diphospho-[N-acetyl-alpha-D-glucosaminyl-(1->4)]-N-acetyl-alpha-D-muramoyl-L-alanyl-D-glutamyl-meso-2,6-diaminopimeloyl-D-alanyl-D-alanine + UDP + H(+) [RHEA:31227]
Member: lipid II isoglutaminyl synthase (glutamine-hydrolyzing) (EC 6.3.5.13); glutaminase (EC 3.5.1.2). Genes: gatD (GEMHA0001_0639, C5NYU9)
  beta-D-GlcNAc-(1->4)-Mur2Ac(oyl-L-Ala-gamma-D-Glu-L-Lys-D-Ala-D-Ala)-di-trans,octa-cis-undecaprenyl diphosphate + L-glutamine + ATP + H2O = beta-D-GlcNAc-(1->4)-Mur2Ac(oyl-L-Ala-D-isoglutaminyl-L-Lys-D-Ala-D-Ala)-di-trans,octa-cis-undecaprenyl diphosphate + L-glutamate + ADP + phosphate + H(+) [RHEA:57928]
  L-glutamine + H2O = L-glutamate + NH4(+) [RHEA:15889]
Member: lipid II isoglutaminyl synthase (glutamine-hydrolyzing) (EC 6.3.5.13). Genes: murT (GEMHA0001_0640, C5NYV0)
  beta-D-GlcNAc-(1->4)-Mur2Ac(oyl-L-Ala-gamma-D-Glu-L-Lys-D-Ala-D-Ala)-di-trans,octa-cis-undecaprenyl diphosphate + L-glutamine + ATP + H2O = beta-D-GlcNAc-(1->4)-Mur2Ac(oyl-L-Ala-D-isoglutaminyl-L-Lys-D-Ala-D-Ala)-di-trans,octa-cis-undecaprenyl diphosphate + L-glutamate + ADP + phosphate + H(+) [RHEA:57928]
  beta-D-GlcNAc-(1->4)-Mur2Ac(oyl-L-Ala-gamma-D-O-P-Glu-L-Lys-D-Ala-D-Ala)-di-trans,octa-cis-undecaprenyl diphosphate + NH4(+) = beta-D-GlcNAc-(1->4)-Mur2Ac(oyl-L-Ala-D-isoglutaminyl-L-Lys-D-Ala-D-Ala)-di-trans,octa-cis-undecaprenyl diphosphate + phosphate + H(+) [RHEA:57932]
  beta-D-GlcNAc-(1->4)-Mur2Ac(oyl-L-Ala-gamma-D-Glu-L-Lys-D-Ala-D-Ala)-di-trans,octa-cis-undecaprenyl diphosphate + ATP = beta-D-GlcNAc-(1->4)-Mur2Ac(oyl-L-Ala-gamma-D-O-P-Glu-L-Lys-D-Ala-D-Ala)-di-trans,octa-cis-undecaprenyl diphosphate + ADP [RHEA:59488]
Other members. Genes: murE (GEMHA0001_1758, C5NX95)
